Lipopolysaccharide biosynthesis in Salmonella enterica subsp. enterica serovar Typhimurium

Class: Bacterial outer membrane biogenesis. Proteins placed by automatic annotation (unreviewed entries).

Member: acyl-Kdo2-lipid IVA acyltransferase (EC 2.3.1.243). Genes: msbB (AAB27_10140, Q7BUG2)
  an alpha-Kdo-(2->4)-alpha-Kdo-(2->6)-(acyl)-lipid IVA + a fatty acyl-[ACP] = an alpha-Kdo-(2->4)-alpha-Kdo-(2->6)-lipid A + holo-[ACP] [RHEA:69400]
